Lipoprotein biosynthesis (signal peptide cleavage) in Nitrospirillum iridis

Class: Protein modification. Proteins placed by automatic annotation (unreviewed entries).

Other members. Genes: lspA (FHS74_005265, A0A7X0B2T0), lspA (FHS74_000070, A0A7X0EAG1)
